One subsystem of Path2Models BMID000000141766, a genome-scale metabolic model of Thermoanaerobacter brockii subsp. finnii (strain ATCC 43586 / DSM 3389 / AKO-1): 5 reactions and 8 genes.
The model assigns no subsystems; reactions are grouped by the KEGG pathway of their KEGG reaction, so a group may be only a fragment of its pathway. Arrows are two-way because the pipeline did not curate directions.

1. D-Ribulose-5-phosphate 3-epimerase, EC 5.1.3.1
   D-xylulose 5-phosphate(2-) <=> D-ribulose 5-phosphate(2-)  (intracellular)
   Genes: Thebr_1340
   KEGG R01529

2. ATP:D-xylulose 5-phosphotransferase, EC 2.7.1.17
   H(+) + D-xylulose 5-phosphate(2-) + ADP <=> ATP + D-Xylulose  (intracellular)
   Genes: Thebr_2103
   KEGG R01639

3. D-xylose aldose-ketose-isomerase, EC 5.3.1.5
   D-xylose <=> D-Xylulose  (intracellular)
   Genes: Thebr_2104
   KEGG R01432

4. UTP:alpha-D-glucose-1-phosphate uridylyltransferase, EC 2.7.7.9
   H(+) + diphosphate(3-) + UDP-D-glucose(2-) <=> H(+) + UTP (3-) + alpha-D-glucose 1-phosphate(2-)  (intracellular)
   Genes: Thebr_1592
   KEGG R00289

5. D-altronate hydro-lyase (2-dehydro-3-deoxy-D-gluconate-forming), EC 4.2.1.7
   H2O + 2-dehydro-3-deoxy-D-gluconate <=> D-altronate  (intracellular)
   Genes: Thebr_1718 or Thebr_1719 or Thebr_2121 or Thebr_2122
   KEGG R01540

Genes: Thebr_1340, Thebr_2103, Thebr_2104, Thebr_1592, Thebr_1718, Thebr_1719, Thebr_2121, Thebr_2122

Subsystem: Pentose and glucuronate interconversions